Sphingolipid metabolism - Oryzias latipes (Japanese medaka)
KEGG pathway ola00600
Organism: Oryzias latipes (Japanese medaka) (Eukaryotes > Animals > Fishes > other Teleostei)
Genes are placed on KEGG's reference pathway by orthology. The organism may not use every step.
Class: Metabolism > Lipid metabolism

Sphingosine biosynthesis (module M00099, complete in this genome)
1. Palmitoyl-CoA => 3-Dehydrosphinganine. Palmitoyl-CoA + L-Serine <=> 3-Dehydrosphinganine + CoA + CO2 (R01281, EC 2.3.1.50). Catalysed by serine palmitoyltransferase: sptlc3 (101166657), sptlc1 (101173642), sptlc2b (101165525), 101156930.
2. 3-Dehydrosphinganine => Sphinganine. Sphinganine + NADP+ <=> 3-Dehydrosphinganine + NADPH + H+ (R02978, EC 1.1.1.102). Catalysed by 3-dehydrosphinganine reductase: kdsr (101163276).
3. Sphinganine => Dihydroceramide. Acyl-CoA + Sphinganine <=> CoA + Dihydroceramide (R06517, EC 2.3.1.291, 2.3.1.297, 2.3.1.298, 2.3.1.299). Catalysed by sphingoid base N-stearoyltransferase: cers1 (101166466); sphingoid base N-palmitoyltransferase: cers6 (101156449), cers5 (101175231), 101166550; very-long-chain ceramide synthase: cers2a (101162853), 101155637, cers2b (101160439), cers4a (101175635); very-long-chain ceramide synthase / ultra-long-chain ceramide synthase: cers3b (111947541).
4. Dihydroceramide => N-Acylsphingosine. Dihydroceramide + 2 Ferrocytochrome b5 + Oxygen + 2 H+ <=> N-Acylsphingosine + 2 Ferricytochrome b5 + 2 H2O (R06519, EC 1.14.19.17). Catalysed by sphingolipid 4-desaturase/C4-monooxygenase: degs1 (101175288), degs2 (101158246).
5. N-Acylsphingosine => Sphingosine. N-Acylsphingosine + H2O <=> Fatty acid + Sphingosine (R01494, EC 3.5.1.23). Catalysed by alkaline ceramidase: acer2 (101163299), acer1 (101170916); acid ceramidase: asah1b (101161703); neutral ceramidase: asah2 (101165218).

Lactosylceramide biosynthesis (module M00066, complete in this genome)
1. N-Acylsphingosine => Glucosylceramide. UDP-glucose + N-Acylsphingosine <=> UDP + Glucosylceramide (R01497, EC 2.4.1.80). Catalysed by ceramide glucosyltransferase: ugcg (101173189).
2. Glucosylceramide => Lactosylceramide. Glucosylceramide + UDP-alpha-D-galactose <=> Lactosylceramide + UDP (R03354, EC 2.4.1.274). Catalysed by beta-1,4-galactosyltransferase 6: b4galt6 (101160972); beta-1,4-galactosyltransferase 5: b4galt5 (101162446).

Sphingosine degradation (module M00100, complete in this genome)
1. Sphingosine => Sphingosine 1-phosphate. Sphingosine + ATP <=> Sphingosine 1-phosphate + ADP (R01926, EC 2.7.1.91). Catalysed by sphingosine kinase: 101160322, sphk1 (101167592), sphk2 (101160262).
2. Sphingosine 1-phosphate => Ethanolamine phosphate. Sphingosine 1-phosphate <=> Ethanolamine phosphate + Hexadecenal (R06516, EC 4.1.2.27). Catalysed by sphinganine-1-phosphate aldolase: sgpl1 (101156524).

Sulfoglycolipids biosynthesis, ceramide/1-alkyl-2-acylglycerol => sulfatide/seminolipid (module M00067, complete in this genome)
1. N-Acylsphingosine => Galactosylceramide. UDP-alpha-D-galactose + N-Acylsphingosine <=> UDP + Galactosylceramide (R01500, EC 2.4.1.47). Catalysed by ceramide galactosyltransferase: ugt8 (101156303).
2. Galactosylceramide => Sulfatide. 3'-Phosphoadenylyl sulfate + Galactosylceramide <=> Adenosine 3',5'-bisphosphate + Sulfatide (R04017, EC 2.8.2.11). Catalysed by galactosylceramide sulfotransferase: gal3st1a (101172086), 101157945, gal3st1b (101159931).
3. New starting compound: 1-Alkyl-2-acylglycerol => Galactosyl-1-alkyl-2-acylglycerol. 1-Alkyl-2-acylglycerol + UDP-alpha-D-galactose <=> Galactosyl-1-alkyl-2-acylglycerol + UDP (R10804, EC 2.4.1.47). Catalysed by ceramide galactosyltransferase: ugt8.
4. Galactosyl-1-alkyl-2-acylglycerol => Seminolipid. 3'-Phosphoadenylyl sulfate + Galactosyl-1-alkyl-2-acylglycerol <=> Adenosine 3',5'-bisphosphate + Seminolipid (R10805, EC 2.8.2.11). Catalysed by galactosylceramide sulfotransferase: gal3st1a, 101157945, gal3st1b.

Further reactions
- Dihydroceramide => Sphinganine. Dihydroceramide + H2O <=> Fatty acid + Sphinganine (R06518, EC 3.5.1.23). Catalysed by dihydroceramidase: acer3 (101155496); acid ceramidase: asah1b; neutral ceramidase: asah2.
- Sphinganine => Sphinganine 1-phosphate. ATP + Sphinganine <=> ADP + Sphinganine 1-phosphate (R02976, EC 2.7.1.91). Catalysed by sphingosine kinase: 101160322, sphk1, sphk2.
- Sphinganine 1-phosphate => Ethanolamine phosphate. Sphinganine 1-phosphate <=> Ethanolamine phosphate + Hexadecanal (R02464, EC 4.1.2.27). Catalysed by sphinganine-1-phosphate aldolase: sgpl1.
- Sphinganine 1-phosphate => Sphinganine. Sphinganine 1-phosphate + H2O <=> Sphinganine + Orthophosphate (R06520, EC 3.1.3.4). Catalysed by phospholipid phosphatase: plpp2a (101168661), plpp1a (101172508), plpp3 (101173452), ppap2d (101166135), 101159828, 101171943, plpp2b (101156966); sphingosine-1-phosphate phosphatase 1: sgpp1b (101173595), 101166766; sphingosine-1-phosphate phosphotase 2: sgpp2 (101156907).
- Phytoceramide => Phytosphingosine. Phytoceramide + H2O <=> Fatty acid + Phytosphingosine (R06528, EC 3.5.1.23). Catalysed by acid ceramidase: asah1b; neutral ceramidase: asah2.
- N-Acylsphingosine => Ceramide 1-phosphate. ATP + N-Acylsphingosine <=> ADP + Ceramide 1-phosphate (R01495, EC 2.7.1.138). Catalysed by ceramide kinase: zgc:158263 (101165056), cerk (101167008).
- Ceramide 1-phosphate => N-Acylsphingosine. Ceramide 1-phosphate + H2O <=> N-Acylsphingosine + Orthophosphate (R06522, EC 3.1.3.4). Catalysed by phospholipid phosphatase: plpp2a, plpp1a, plpp3, ppap2d, 101159828, 101171943, plpp2b; sphingosine-1-phosphate phosphatase 1: sgpp1b, 101166766; sphingosine-1-phosphate phosphotase 2: sgpp2.
- Galactosylceramide => N-Acylsphingosine. Galactosylceramide + H2O <=> D-Galactose + N-Acylsphingosine (R03617, EC 3.2.1.46). Catalysed by galactosylceramidase: galcb (101163287).
- Sphingomyelin => N-Acylsphingosine. Sphingomyelin + H2O <=> N-Acylsphingosine + Choline phosphate (R02541, EC 3.1.4.12). Catalysed by sphingomyelin phosphodiesterase: smpd1 (101174765); sphingomyelin phosphodiesterase 2: smpd2b (101168943); sphingomyelin phosphodiesterase 3: smpd3 (101170408), smpd5 (101160838); sphingomyelin phosphodiesterase 4: smpd4 (101161548); ectonucleotide pyrophosphatase/phosphodiesterase family member 7: 101173468, zgc:153896 (101166003).
- N-Acylsphingosine <=> Sphingomyelin. N-Acylsphingosine + Phosphatidylcholine <=> Sphingomyelin + 1,2-Diacyl-sn-glycerol (R08969, EC 2.7.8.27). Catalysed by sphingomyelin synthase / ceramide phosphoethanolamine synthase / phosphatidylethanolamine phospholipase C: sgms1 (101173002), 101170793, sgms2a (101172470).
- N-Acylsphingosine => Ceramide phosphoethanolamine. Phosphatidylethanolamine + N-Acylsphingosine <=> Ceramide phosphoethanolamine + 1,2-Diacyl-sn-glycerol (R13541, EC 2.7.8.48). Catalysed by sphingomyelin synthase / ceramide phosphoethanolamine synthase / phosphatidylethanolamine phospholipase C: sgms1, 101170793, sgms2a.
- Digalactosylceramide => Galactosylceramide. Digalactosylceramide + H2O <=> Galactosylceramide + D-Galactose (R04019, EC 3.2.1.22). Catalysed by alpha-galactosidase: gla (101169044).
- Sulfatide => Galactosylceramide. Sulfatide + H2O <=> Galactosylceramide + Sulfate (R04856, EC 3.1.6.8). Catalysed by arylsulfatase A: arsa (101159667).
- Digalactosylceramide => Digalactosylceramide sulfate. 3'-Phosphoadenylyl sulfate + Digalactosylceramide <=> Adenosine 3',5'-bisphosphate + Digalactosylceramide sulfate (R05105, EC 2.8.2.11). Catalysed by galactosylceramide sulfotransferase: gal3st1a, 101157945, gal3st1b.
- Sphingosine => N-Acylsphingosine. Acyl-CoA + Sphingosine <=> CoA + N-Acylsphingosine (R01496, EC 2.3.1.291, 2.3.1.297, 2.3.1.298, 2.3.1.299). Catalysed by sphingoid base N-stearoyltransferase: cers1; sphingoid base N-palmitoyltransferase: cers6, cers5, 101166550; very-long-chain ceramide synthase: cers2a, 101155637, cers2b, cers4a; very-long-chain ceramide synthase / ultra-long-chain ceramide synthase: cers3b.
- Sphingosine => Psychosine. UDP-alpha-D-galactose + Sphingosine <=> UDP + Psychosine (R01928, EC 2.4.1.47). Catalysed by ceramide galactosyltransferase: ugt8.
- Psychosine => Sphingosine. Psychosine + H2O <=> D-Galactose + Sphingosine (R13179, EC 3.2.1.46). Catalysed by galactosylceramidase: galcb.
- Glucosylceramide => N-Acylsphingosine. Glucosylceramide + H2O <=> D-Glucose + N-Acylsphingosine (R01498, EC 3.2.1.45). Catalysed by glucosylceramidase: gba1 (101157882); non-lysosomal glucosylceramidase: gba2 (101175270).
- Lactosylceramide => Glucosylceramide. Lactosylceramide + H2O <=> Glucosylceramide + D-Galactose (R03355, EC 3.2.1.23). Catalysed by beta-galactosidase: glb1 (101167424).
- Lactosylceramide => Lactosylceramide sulfate. 3'-Phosphoadenylyl sulfate + Lactosylceramide <=> Adenosine 3',5'-bisphosphate + Lactosylceramide sulfate (R12960, EC 2.8.2.11). Catalysed by galactosylceramide sulfotransferase: gal3st1a, 101157945, gal3st1b.
- Lactosylceramide sulfate => Lactosylceramide. Lactosylceramide sulfate + H2O <=> Lactosylceramide + Sulfate (R12961, EC 3.1.6.8). Catalysed by arylsulfatase A: arsa.
- Lactosylceramide sulfate => Gangliotriaosylceramide-II3 sulfate. UDP-N-acetyl-D-galactosamine + Lactosylceramide sulfate <=> UDP + Gangliotriaosylceramide-II3 sulfate (R12962, EC 2.4.1.92). Catalysed by (N-Acetylneuraminyl)-galactosylglucosylceramide N-acetylgalactosaminyltransferase: b4galnt1b (101155420), b4galnt1a (101171003).
- Gangliotriaosylceramide-II3 sulfate => Lactosylceramide sulfate. Gangliotriaosylceramide-II3 sulfate + H2O <=> Lactosylceramide sulfate + N-Acetyl-D-galactosamine (R12963, EC 3.2.1.52). Catalysed by hexosaminidase: hexa (101172329), hexb (101158618).
- Sphingosine 1-phosphate => Sphingosine. Sphingosine 1-phosphate + H2O <=> Sphingosine + Orthophosphate (R06521, EC 3.1.3.4). Catalysed by phospholipid phosphatase: plpp2a, plpp1a, plpp3, ppap2d, 101159828, 101171943, plpp2b; sphingosine-1-phosphate phosphatase 1: sgpp1b, 101166766; sphingosine-1-phosphate phosphotase 2: sgpp2.
- GM4 => Galactosylceramide. Galactosylceramide + N-Acetylneuraminate <=> GM4 + H2O (R04018, EC 3.2.1.18). Catalysed by sialidase-1: neu1 (101155611); sialidase-2/3/4: neu3.1 (101163509), neu4 (101160183), neu3b (101164170).
- Globoside => alpha-D-Galactosyl-(1->4)-beta-D-galactosyl-(1->4)-beta-D-glucosyl-(1<->1)-ceramide. alpha-D-Galactosyl-(1->4)-beta-D-galactosyl-(1->4)-beta-D-glucosyl-(1<->1)-ceramide + N-Acetyl-D-galactosamine <=> Globoside + H2O (R04184, EC 3.2.1.52). Catalysed by hexosaminidase: hexa, hexb.
- alpha-D-Galactosyl-(1->4)-beta-D-galactosyl-(1->4)-beta-D-glucosyl-(1<->1)-ceramide => Lactosylceramide. alpha-D-Galactosyl-(1->4)-beta-D-galactosyl-(1->4)-beta-D-glucosyl-(1<->1)-ceramide + H2O <=> D-Galactose + Lactosylceramide (R03618, EC 3.2.1.22). Catalysed by alpha-galactosidase: gla.
- D-Galactosyl-N-acetyl-D-galactosaminyl-(N-acetylneuraminyl)-D-galactosyl-D-glucosylceramide => N-Acetyl-D-galactosaminyl-(N-acetylneuraminyl)-D-galactosyl-D-glucosylceramide. D-Galactosyl-N-acetyl-D-galactosaminyl-(N-acetylneuraminyl)-D-galactosyl-D-glucosylceramide + H2O <=> N-Acetyl-D-galactosaminyl-(N-acetylneuraminyl)-D-galactosyl-D-glucosylceramide + D-Galactose (R04633, EC 3.2.1.23). Catalysed by beta-galactosidase: glb1.
- N-Acetyl-D-galactosaminyl-(N-acetylneuraminyl)-D-galactosyl-D-glucosylceramide => GM3. N-Acetyl-D-galactosaminyl-(N-acetylneuraminyl)-D-galactosyl-D-glucosylceramide + H2O <=> GM3 + N-Acetyl-D-galactosamine (R04586, EC 3.2.1.52). Catalysed by hexosaminidase: hexa, hexb.
- GM3 => Lactosylceramide. Lactosylceramide + N-Acetylneuraminate <=> GM3 + H2O (R03491, EC 3.2.1.18). Catalysed by sialidase-1: neu1; sialidase-2/3/4: neu3.1, neu4, neu3b.
- GA1 => GA2. GA1 + H2O <=> GA2 + D-Galactose (R05112, EC 3.2.1.23). Catalysed by beta-galactosidase: glb1.
- GA2 => Lactosylceramide. GA2 + H2O <=> Lactosylceramide + N-Acetyl-D-galactosamine (R03492, EC 3.2.1.52). Catalysed by hexosaminidase: hexa, hexb.
- D-Glucosylsphingosine => Sphingosine. D-Glucosylsphingosine + H2O <=> D-Glucose + Sphingosine (R13178, EC 3.2.1.45). Catalysed by glucosylceramidase: gba1; non-lysosomal glucosylceramidase: gba2.

Other genes on the map
- gm2a (101172744): ganglioside GM2 activator [K12383]
- psap (101163196): prosaposin isoform X1 [K12382]
- 101171262: prosaposin [K12382]
- sftpbb (101161410): prosaposin-like [K12382]

Compounds on the reference map, across all species
L-Serine; Palmitoyl-CoA; N-Acylsphingosine; Sphingosine; Ethanolamine phosphate; Sphingomyelin; Sphinganine; Sphinganine 1-phosphate; Glucosylceramide; Lactosylceramide; Psychosine; Galactosylceramide; 3-Dehydrosphinganine; Ceramide 1-phosphate; D-Glucosylsphingosine; Globoside; Lactosylceramide sulfate; Sphingosyl-phosphocholine; GM3; alpha-D-Galactosyl-(1->4)-beta-D-galactosyl-(1->4)-beta-D-glucosyl-(1<->1)-ceramide; N-Acetyl-D-galactosaminyl-(N-acetylneuraminyl)-D-galactosyl-D-glucosylceramide; D-Galactosyl-N-acetyl-D-galactosaminyl-(N-acetylneuraminyl)-D-galactosyl-D-glucosylceramide; Ceramide 2-aminoethylphosphonate; Ceramide phosphoethanolamine; Sphingosine 1-phosphate; Sulfatide; Digalactosylceramide; Digalactosylceramide sulfate; GM4; GA2; GA1; Dihydroceramide; Phytosphingosine; Phytoceramide; Gangliotriaosylceramide-II3 sulfate

Modules complete in this genome
- Lactosylceramide biosynthesis (M00066)
- Sphingosine biosynthesis (M00099)
- Sphingosine degradation (M00100)
- Sulfoglycolipids biosynthesis, ceramide/1-alkyl-2-acylglycerol => sulfatide/seminolipid (M00067)
- Ceramide biosynthesis (M00094)

Related pathways
- Glycine, serine and threonine metabolism; Glycosphingolipid biosynthesis - lacto and neolacto series; Glycosphingolipid biosynthesis - globo and isoglobo series; Glycosphingolipid biosynthesis - ganglio series
